AMP biosynthesis via de novo pathway in Devosia lucknowensis

Class: Purine metabolism. Proteins placed by automatic annotation (unreviewed entries).

Sub-pathway: AMP from IMP
Step 1 of 2: adenylosuccinate synthase (EC 6.3.4.4). Genes: purA (SAMN06295905_2353, A0A1Y6FSX2)
  IMP + L-aspartate + GTP = N(6)-(1,2-dicarboxyethyl)-AMP + GDP + phosphate + 2 H(+) [RHEA:15753]
Step 2 of 2: adenylosuccinate lyase (EC 4.3.2.2). Genes: SAMN06295905_1433 (A0A1Y6EYW1)
  (2S)-2-[5-amino-1-(5-phospho-beta-D-ribosyl)imidazole-4-carboxamido]succinate = 5-amino-1-(5-phospho-beta-D-ribosyl)imidazole-4-carboxamide + fumarate [RHEA:23920]
  N(6)-(1,2-dicarboxyethyl)-AMP = fumarate + AMP [RHEA:16853]
